Parkinson's Disease 5
Mus musculus, Rat Genome Database disease ontology annotations

Identifier: DOID:9006626
Synonyms: PARK5; Parkinson Disease 5
Parent terms: is a Parkinson's disease
Evidence codes: ISO sequence orthology

Genes annotated directly (3):
- Gjb3 (gap junction protein, beta 3): ISO from ClinVar
- Tuba8 (tubulin, alpha 8): ISO from ClinVar
- Uchl1 (ubiquitin carboxy-terminal hydrolase L1): ISO from OMIM; ISO from ClinVar PMID:10563640
